A KEGG organism pathway
Organism: Breznakiella homolactica (Prokaryotes > Bacteria > Spirochaetota > Breznakiella)
Projected from a reference pathway through KEGG orthologs, so not all of it need apply to this organism.

[Reactions]
Hydroxychlorobactene <=> Hydroxychlorobactene glucoside (R07544). Catalysed by chlorobactene glucosyltransferase: JFL75_18570.
1'-Hydroxy-gamma-carotene <=> 1'-Hydroxy-gamma-carotene glucoside (R07546). Catalysed by chlorobactene glucosyltransferase: JFL75_18570.

This pathway is Carotenoid biosynthesis - Breznakiella homolactica.
KEGG pathway bhc00906
Class: Metabolism > Metabolism of terpenoids and polyketides
